LOC103845803 targets
Brassica rapa, PlantRegMap

Genes with the motif in their promoter (377):
LOC103865866, LOC103830283, LOC103865754, LOC103868190, LOC103868708, LOC103832637, LOC103845136, LOC103832463, LOC103841088, LOC103833581, LOC103873272, LOC103874364, LOC103852266, LOC103841303, LOC103844871, LOC103873032, LOC103848671, LOC103832461, LOC103869098, LOC103849242, LOC103865243, LOC103846933, LOC103859050, LOC103867182, LOC103869963,
LOC103844026, LOC103846225, LOC103831473, LOC103854984, LOC103849824, LOC103841576, LOC103853213, TRNAE-UUC, LOC103843803, LOC103837334, LOC103831092, LOC103835633, LOC103861713, LOC103840181, LOC103851225, LOC103829609, LOC103829673, LOC103850592, LOC103863275, LOC103851313, LOC103873232, LOC103839606, LOC103842107, LOC103828545, LOC103848879,
LOC103873483, LOC103856345, MIR5654A, LOC103848658, LOC103842889, LOC103850188, LOC103871867, LOC103866826, LOC103830253, LOC103869201, LOC103864416, LOC103828579, LOC103841281, LOC103840285, LOC103875098, LOC103852762, LOC103850755, LOC103842093, LOC103840084, LOC103862117, LOC103831650, LOC103865336, LOC103848322, LOC103833076, LOC103866347,
LOC103851497, TRNAG-CCC, LOC103851059, LOC103828926, LOC103846331, LOC103842095, LOC103855642, LOC103874363, LOC103835844, LOC103838187, LOC103849793, LOC103854192, LOC103866395, LOC103872865, LOC103832114, LOC103861349, LOC103830121, TRNAS-CGA, LOC103855633, LOC103844586, LOC103828717, LOC103858900, LOC103851584, LOC103840149, LOC103869377,
LOC103853871, LOC103837797, LOC103847669, LOC103830997, LOC103846704, LOC103834093, LOC103847311, LOC103831724, LOC103844104, LOC103852433, LOC103866427, LOC103836989, LOC103870876, LOC103857946, LOC103863514, LOC103864631, LOC103856079, LOC103866397, LOC103843622, LOC103857148, LOC103861022, LOC103847784, LOC103847518, LOC103866346, LOC103843566,
LOC103859659, LOC103850551, LOC103861291, LOC103850463, LOC103864351, LOC103829604, LOC103860014, LOC103844270, LOC103845434, LOC103856163, LOC103856321, LOC103869974, LOC103865123, LOC103859161, LOC103873946, LOC103866512, LOC103832776, TRNAR-CCU, LOC103837214, LOC103865539, LOC103840520, LOC103854924, LOC103836850, LOC103855414, LOC103868066,
LOC103865589, LOC103840051, LOC103859288, LOC103855278, LOC103866504, LOC103868128, LOC103835622, LOC103845143, LOC103853099, LOC103849587, LOC103844851, LOC103853173, LOC103850742, LOC103861838, LOC103836594, LOC103836828, LOC103859579, LOC103827527, LOC103875140, LOC103864688, LOC103863267, LOC103842920, LOC103841323, LOC103856564, LOC103841017,
LOC103829368, LOC103874173, LOC103840646, LOC103870757, LOC103841100, LOC103838237, LOC103867035, LOC103844208, LOC103850190, LOC103844463, LOC103845779, LOC103832139, LOC103841019, LOC103860407, LOC103865588, LOC103874287, LOC103835476, LOC103854239, LOC103861085, LOC103871539, LOC103844067, LOC103861714, LOC103859602, LOC103865340, LOC103829103,
TRNAF-GAA, LOC103836963, LOC103839555, LOC103866869, LOC103842353, LOC103859103, LOC103866554, LOC103874743, LOC103841090, LOC103868406, LOC103861624, LOC103841334, LOC103834798, LOC103849468, LOC103833716, LOC103842802, LOC103869630, LOC103847690, LOC103849459, LOC103870426, LOC103830003, LOC103828930, LOC103848195, LOC103843288, LOC103873091,
LOC103872078, LOC103856715, LOC103836968, LOC103853791, LOC103856213, LOC103838742, LOC103850848, LOC103861667, LOC103856694, LOC103830712, LOC103839428, LOC103834180, LOC103866881, LOC103874487, LOC103865122, LOC103844331, LOC103856179, LOC103871059, LOC103829943, LOC103851066, LOC103864431, LOC103864885, LOC103866588, LOC103873472, LOC103850245,
LOC103872921, LOC103831173, LOC103865755, LOC103869451, LOC103873500, LOC103853421, LOC103843202, LOC103864426, LOC103847494, LOC103845758, LOC103860697, LOC103855781, LOC103839110, LOC103843853, LOC103874920, LOC103836110, LOC103844694, LOC103858313, LOC103838018, LOC103869602, LOC103854159, LOC103830958, LOC103850511, LOC103846702, LOC103859280,
LOC103857088, LOC103864014, LOC103862743, LOC103874849, LOC103850228, LOC103866827, LOC103834349, LOC103872393, LOC103839986, LOC103860551, LOC103864046, LOC103853335, LOC103855059, LOC103830382, LOC103873202, LOC103873595, LOC103860784, LOC103838360, LOC103840175, LOC103850531, LOC103859320, LOC103828226, TRNAT-AGU, LOC103871014, LOC103844320,
LOC103842860, LOC103858848, LOC103839048, LOC103833556, LOC103873580, LOC103830833, LOC103838979, LOC103829122, LOC103827911, LOC103856078, LOC103855520, LOC103854322, LOC103839613, LOC103829825, LOC103830323, LOC103833820, LOC103866964, LOC103839198, LOC103853203, LOC103850728, LOC103844693, LOC103845250, LOC103844975, LOC103838597, LOC103831380,
LOC103840945, LOC103848748, LOC103828666, LOC103832295, LOC103841957, LOC103847513, LOC103838761, LOC103869790, LOC103861294, LOC103855502, LOC103837936, LOC103840478, LOC103859113, LOC103860836, LOC103864255, LOC103863868, LOC103851796, LOC103865987, LOC103850161, LOC103874985, LOC103864047, LOC103834714, LOC103857038, LOC103871022, LOC103832648,
TRNAA-AGC, LOC103850460, LOC103843287, LOC103871873, LOC103860731, LOC103871069, LOC103859323, LOC103835221, TRNAD-GUC, LOC103848796, LOC103849417, LOC103871215, LOC103869097, LOC103869821, LOC103833434, LOC103853128, TRNAL-CAA, LOC103875152, LOC103848180, LOC103873634, LOC103841833, LOC103869975, LOC103864120, LOC103875424, LOC103866965,
LOC103862329, LOC103864587
